4-amino-2-methyl-5-diphosphomethylpyrimidine biosynthesis

Organism: Spirodela polyrhiza
Source: SpirodelaCyc enzyme list, placed on PMN pathways by enzyme name (computationally predicted pathway/genome database)

Identifier: PWY-6890
Synonyms: HMP-PP biosynthesis
Pathway class: 4-amino-2-methyl-5-diphosphomethylpyrimidine biosynthesis
Part of: superpathway of thiamine diphosphate biosynthesis III (eukaryotes)
Linked pathways: 5-amino-1-(5-phospho-β-D-ribosyl)imidazole -> 5-Aminoimidazole Ribonucleotide Biosynthesis; 4-amino-2-methyl-5-(diphosphooxymethyl)pyrimidine -> thiamine diphosphate biosynthesis I (E. coli); 5-amino-1-(5-phospho-β-D-ribosyl)imidazole -> 5-aminoimidazole ribonucleotide biosynthesis I -> 5-aminoimidazole ribonucleotide biosynthesis II; 4-amino-2-methyl-5-(diphosphooxymethyl)pyrimidine -> thiamine diphosphate biosynthesis I (E. coli)
Evidence in the reference record: experimental

Summary (from the reference record of this pathway):
General Background Thiamin diphosphate, also known as vitamin B1, is known to play a fundamental role in energy metabolism. It is an essential cofactor for a variety of enzymes such as transketolase, pyruvate dehydrogenase, pyruvate decarboxylase, and α-ketoglutarate dehydrogenase [PMID 15326535]. Its discovery followed from the original early research on the anti-beriberi factor found in rice bran. Beriberi, a neurological disease, was particularly prevalent in Asia, where the refining of rice resulted in the removal of the thiamin-containing husk. Thiamin is synthesized de novo by microorganisms, plants and some lower eukaryotes (e.g. Plasmodium), but not by higher eukaryotes, which must obtain it through their diet. Thiamin biosynthesis is composed of the separate formation of the pyrimidine and thiazole moieties, which are subsequently coupled to form thiamine phosphate (see for example thiamine diphosphate biosynthesis II (Bacillus)). About This Pathway This pathway describes the synthesis of the pyrimidine moiety of thiamin. Starting with 5-amino-1-(5-phospho-β-D-ribosyl)imidazole, an intermdiate in purine biosynthesis, two enzymatic steps, catalyzed by ThiC and ThiD, produce 4-amino-2-methyl-5-(diphosphomethyl)pyrimidine. The first reaction is one of the most complicated rearrangement reactions known. The ThiC enzyme belongs to the radical SAM family, all members of which utilize S-adenosyl-L-methionine (SAM) to generate an 5'-deoxyadenosyl radical that in turn serves as an oxidant for a wide variety of enzymatic reactions [PMID 18953358]. The first stage of catalysis is the reduction of SAM to produce L-methionine and a 5-deoxyadenosyl radical, which is generated at the active site. The radical reacts directly with the substrate to catalyze a complex rearrangement reaction that includes two iterative hydrogen atom abstractions (which necessitates the regeneration of the radical following the first abstraction). C1' and C3' of the substrate, which are not inorporated into the product, are converted to formate and carbon monoxide, respectively [PMID 20886485]. The second enzyme, ThiD, is a simple kinase. It is a bifunctional enzyme, and can also phosphorylate 4-amino-2-methyl-5-pyrimidinemethanol, as a part of a thiamin salvage pathway (see thiamine salvage II) [PMID 14973012].

Reactions in order:
1. S-adenosyl-L-methionine + 5-amino-1-(5-phospho-β-D-ribosyl)imidazole => 4-amino-2-methyl-5-(phosphooxymethyl)pyrimidine + 5'-deoxyadenosine + L-methionine + formate + carbon monoxide + 3 H+ (EC 4.1.99.17; PYRIMSYN1-RXN)
   enzyme: phosphomethylpyrimidine synthase, encoded by SPIPO23G0005000
2. 4-amino-2-methyl-5-(phosphooxymethyl)pyrimidine + ATP => 4-amino-2-methyl-5-(diphosphooxymethyl)pyrimidine + ADP (EC 2.7.4.7; PYRIMSYN3-RXN)
   no enzyme is linked to this step in the database

Genes (1): SPIPO23G0005000
